EMBL GEMs Salinisphaera shabanensis E1L3A: Energy Metabolism
Organism: Salinisphaera shabanensis E1L3A
3 reactions and 1 gene.
The model file names no subsystems; reactions are grouped by the subsystem or pathway that their identifiers have in BiGG, VMH, KEGG or MetaCyc, so a group may be only a fragment of its pathway.

- 2 Fe3+ [extracellular space] + Ubiquinol [cytosol] => 2 Fe2+ [extracellular space] + 2 H+ [extracellular space] + Ubiquinone [cytosol]. Quinon:iron(III) oxidoreductase, no gene assigned.
- Ferrocytochrome c C42H53FeN8O6S2 + Ferricytochrome c <=> Ferricytochrome b + Ferrocytochrome C in the cytosol. Cytochrome b Cytochrome c electron transfer, encoded by WP_006913413.1.
- Menaquinol 8 [cytosol] + 2 Ferricytochrome b [cytosol] => Menaquinone 8 [cytosol] + 2 H+ [periplasm] + 2 Ferrocytochrome c C42H53FeN8O6S2 [cytosol]. Cytochrome b Menaquinone oxidoreductase, no gene assigned.